Pathway: Nitrogen metabolism - Fibrella aestuarina
KEGG pathway fae00910
Organism: Fibrella aestuarina (Prokaryotes > Bacteria > Bacteroidota > Fibrella)
Projected from a reference pathway through KEGG orthologs, so not all of it need apply to this organism.
Class: Metabolism > Energy metabolism

Assimilatory nitrate reduction, nitrate => ammonia (module M00531, partly present)
(1) Nitrate => Nitrite. Nitrite + H2O + 2 Oxidized ferredoxin <=> Nitrate + 2 Reduced ferredoxin (R00791, EC 1.7.7.2). Catalysed by ferredoxin-nitrate reductase: FAES_4323.
(2) Nitrite => Ammonia. Ammonia + 3 NAD+ + 2 H2O <=> Nitrite + 3 NADH + 3 H+ (R00787, EC 1.7.1.15). Catalysed by nitrite reductase (NADH) large subunit: FAES_4327; nitrite reductase (NADH) small subunit: FAES_4328.

Further reactions
  Ammonia => L-Glutamine. ATP + L-Glutamate + Ammonia <=> ADP + Orthophosphate + L-Glutamine (R00253, EC 6.3.1.2). Catalysed by glutamine synthetase: FAES_2880, FAES_3764, FAES_3768.
  L-Glutamate <=> Ammonia. L-Glutamate + NAD+ + H2O <=> 2-Oxoglutarate + Ammonia + NADH + H+ (R00243, EC 1.4.1.3). Catalysed by glutamate dehydrogenase (NAD(P)+): FAES_1526.
  L-Glutamate <=> Ammonia. L-Glutamate + NADP+ + H2O <=> 2-Oxoglutarate + Ammonia + NADPH + H+ (R00248, EC 1.4.1.13, 1.4.1.3). Catalysed by glutamate dehydrogenase (NAD(P)+): FAES_1526; glutamate synthase (NADPH) large chain: FAES_3350; glutamate synthase (NADPH) small chain: FAES_3351.
  L-Glutamine => L-Glutamate. 2 L-Glutamate + NADP+ <=> L-Glutamine + 2-Oxoglutarate + NADPH + H+ (R00114, EC 1.4.1.13). Catalysed by glutamate synthase (NADPH) large chain: FAES_3350; glutamate synthase (NADPH) small chain: FAES_3351.
  CO2 => HCO3-. HCO3- + H+ <=> CO2 + H2O (R10092, EC 4.2.1.1). Catalysed by carbonic anhydrase: yadF (FAES_3002); carbonic anhydrase: cah (FAES_2094).
  Nitrile => Ammonia. Nitrile + 2 H2O <=> Carboxylate + Ammonia (R00540, EC 3.5.5.1). Catalysed by nitrilase: FAES_0998.

Other genes on the map
  FAES_4324: major facilitator superfamily MFS_1 [K02575]
